Mycolic acid biosynthesis in Pseudonocardia asaccharolytica DSM 44247 = NBRC 16224

Class: Lipid metabolism. Proteins placed by automatic annotation (unreviewed entries).

Member: enoyl-[acyl-carrier-protein] reductase (NADH) (EC 1.3.1.9). Genes: PA7_05240 (A0A511CW43)
  a 2,3-saturated acyl-[ACP] + NAD(+) = a (2E)-enoyl-[ACP] + NADH + H(+) [RHEA:10240]
